Pathway: Valine, leucine and isoleucine degradation - Mycobacterium senriense
KEGG pathway mser00280
Organism: Mycobacterium senriense (Prokaryotes > Bacteria > Actinomycetota > Mycobacterium)
Projected from a reference pathway through KEGG orthologs, so not all of it need apply to this organism.
Only part of this genome's gene assignments is listed here.
Class: Metabolism > Amino acid metabolism

Leucine degradation, leucine => acetoacetate + acetyl-CoA (module M00036, partly present):
1) L-Leucine <=> 4-Methyl-2-oxopentanoate. L-Leucine + 2-Oxoglutarate <=> 4-Methyl-2-oxopentanoate + L-Glutamate (R01090, EC 2.6.1.42). Catalysed by branched-chain amino acid aminotransferase: ilvE (MTY59_38450).
2) 4-Methyl-2-oxopentanoate + Enzyme N6-(lipoyl)lysine => [Dihydrolipoyllysine-residue (2-methylpropanoyl)transferase] S-(3-methylbutanoyl)dihydrolipoyllysine. 4-Methyl-2-oxopentanoate + Thiamin diphosphate <=> 3-Methyl-1-hydroxybutyl-ThPP + CO2 (R07601, EC 1.2.4.4). Catalysed by 2-oxoisovalerate dehydrogenase E1 component subunit alpha: bkdA (MTY59_34320); 2-oxoisovalerate dehydrogenase E1 component subunit beta: bkdB (MTY59_34330). Then: 3-Methyl-1-hydroxybutyl-ThPP + Enzyme N6-(lipoyl)lysine <=> [Dihydrolipoyllysine-residue (2-methylpropanoyl)transferase] S-(3-methylbutanoyl)dihydrolipoyllysine + Thiamin diphosphate (R07602, EC 1.2.4.4). Catalysed by 2-oxoisovalerate dehydrogenase E1 component subunit alpha: bkdA; 2-oxoisovalerate dehydrogenase E1 component subunit beta: bkdB.
3) [Dihydrolipoyllysine-residue (2-methylpropanoyl)transferase] S-(3-methylbutanoyl)dihydrolipoyllysine => 3-Methylbutanoyl-CoA + Enzyme N6-(dihydrolipoyl)lysine. 3-Methylbutanoyl-CoA + Enzyme N6-(dihydrolipoyl)lysine <=> CoA + [Dihydrolipoyllysine-residue (2-methylpropanoyl)transferase] S-(3-methylbutanoyl)dihydrolipoyllysine (R04097, EC 2.3.1.168). Catalysed by 2-oxoisovalerate dehydrogenase E2 component (dihydrolipoyl transacylase): bkdC (MTY59_34340).
4) Enzyme N6-(dihydrolipoyl)lysine => Enzyme N6-(lipoyl)lysine. Enzyme N6-(dihydrolipoyl)lysine + NAD+ <=> Enzyme N6-(lipoyl)lysine + NADH + H+ (R07618, EC 1.8.1.4). Catalysed by dihydrolipoyl dehydrogenase: lpdC (MTY59_09120).
5) From the product of step 3: 3-Methylbutanoyl-CoA => 3-Methylcrotonyl-CoA. 3-Methylbutanoyl-CoA + FAD <=> 3-Methylcrotonyl-CoA + FADH2 (R04095, EC 1.3.8.7). Catalysed by acyl-CoA dehydrogenase: MTY59_27010, fadE13 (MTY59_28940).
6) 3-Methylcrotonyl-CoA => 3-Methylglutaconyl-CoA. ATP + 3-Methylcrotonyl-CoA + HCO3- <=> ADP + Orthophosphate + 3-Methylglutaconyl-CoA (R04138, EC 6.4.1.4). Catalysed by 3-methylcrotonyl-CoA carboxylase alpha subunit: accA1 (MTY59_34280); 3-methylcrotonyl-CoA carboxylase beta subunit: accD1 (MTY59_34270).
7) 3-Methylglutaconyl-CoA <=> (S)-3-Hydroxy-3-methylglutaryl-CoA. Reaction R02085.
8) (S)-3-Hydroxy-3-methylglutaryl-CoA => Acetoacetate. Reaction R01360.

Further reactions:
  Propanoyl-CoA => (S)-Methylmalonyl-CoA. ATP + Propanoyl-CoA + HCO3- <=> ADP + Orthophosphate + (S)-Methylmalonyl-CoA (R01859, EC 6.4.1.3). Catalysed by acetyl-CoA/propionyl-CoA carboxylase carboxyl transferase subunit: accD6 (MTY59_37840); propionyl-CoA/long-chain acyl-CoA carboxylase carboxyl transferase subunit: accD5 (MTY59_04540).
  (R)-Methylmalonyl-CoA <=> Succinyl-CoA (R00833, EC 5.4.99.2). Catalysed by methylmalonyl-CoA mutase: mutB (MTY59_48410), mutA (MTY59_48420); methylmalonyl-CoA mutase, N-terminal domain: MTY59_26400.
  3-Methyl-2-oxobutanoic acid + Thiamin diphosphate => 2-Methyl-1-hydroxypropyl-ThPP. 3-Methyl-2-oxobutanoic acid + Thiamin diphosphate <=> 2-Methyl-1-hydroxypropyl-ThPP + CO2 (R07599, EC 1.2.4.4). Catalysed by 2-oxoisovalerate dehydrogenase E1 component subunit alpha: bkdA; 2-oxoisovalerate dehydrogenase E1 component subunit beta: bkdB.
  2-Methyl-1-hydroxypropyl-ThPP + Enzyme N6-(lipoyl)lysine <=> [Dihydrolipoyllysine-residue (2-methylpropanoyl)transferase] S-(2-methylpropanoyl)dihydrolipoyllysine + Thiamin diphosphate (R07600, EC 1.2.4.4). Catalysed by 2-oxoisovalerate dehydrogenase E1 component subunit alpha: bkdA; 2-oxoisovalerate dehydrogenase E1 component subunit beta: bkdB.
  (S)-3-Methyl-2-oxopentanoic acid + Thiamin diphosphate => 2-Methyl-1-hydroxybutyl-ThPP. (S)-3-Methyl-2-oxopentanoic acid + Thiamin diphosphate <=> 2-Methyl-1-hydroxybutyl-ThPP + CO2 (R07603, EC 1.2.4.4). Catalysed by 2-oxoisovalerate dehydrogenase E1 component subunit alpha: bkdA; 2-oxoisovalerate dehydrogenase E1 component subunit beta: bkdB.
  Enzyme N6-(lipoyl)lysine + 2-Methyl-1-hydroxybutyl-ThPP => [Dihydrolipoyllysine-residue (2-methylpropanoyl)transferase] S-(2-methylbutanoyl)dihydrolipoyllysine + Thiamin diphosphate. 2-Methyl-1-hydroxybutyl-ThPP + Enzyme N6-(lipoyl)lysine <=> [Dihydrolipoyllysine-residue (2-methylpropanoyl)transferase] S-(2-methylbutanoyl)dihydrolipoyllysine + Thiamin diphosphate (R07604, EC 1.2.4.4). Catalysed by 2-oxoisovalerate dehydrogenase E1 component subunit alpha: bkdA; 2-oxoisovalerate dehydrogenase E1 component subunit beta: bkdB.
  [Dihydrolipoyllysine-residue (2-methylpropanoyl)transferase] S-(2-methylbutanoyl)dihydrolipoyllysine => (S)-2-Methylbutanoyl-CoA + Enzyme N6-(dihydrolipoyl)lysine. (S)-2-Methylbutanoyl-CoA + Enzyme N6-(dihydrolipoyl)lysine <=> CoA + [Dihydrolipoyllysine-residue (2-methylpropanoyl)transferase] S-(2-methylbutanoyl)dihydrolipoyllysine (R03174, EC 2.3.1.168). Catalysed by 2-oxoisovalerate dehydrogenase E2 component (dihydrolipoyl transacylase): bkdC.
  (S)-2-Methylbutanoyl-CoA => 2-Methylbut-2-enoyl-CoA. (S)-2-Methylbutanoyl-CoA + Acceptor <=> 2-Methylbut-2-enoyl-CoA + Reduced acceptor (R03172, EC 1.3.8.5, 1.3.8.7). Catalysed by acyl-CoA dehydrogenase: MTY59_27010, fadE13; short-chain 2-methylacyl-CoA dehydrogenase: fadE19 (MTY59_34290).
  2-Methylbut-2-enoyl-CoA => (2S,3S)-3-Hydroxy-2-methylbutanoyl-CoA. (2S,3S)-3-Hydroxy-2-methylbutanoyl-CoA <=> 2-Methylbut-2-enoyl-CoA + H2O (R04204, EC 4.2.1.17). Catalysed by enoyl-CoA hydratase: echA17 (MTY59_00520), echA8 (MTY59_30160), echA14 (MTY59_34350), echA12 (MTY59_48700); 3-hydroxyacyl-CoA dehydrogenase / enoyl-CoA hydratase / 3-hydroxybutyryl-CoA epimerase: fadB (MTY59_27710).
  (2S,3S)-3-Hydroxy-2-methylbutanoyl-CoA <=> 2-Methylacetoacetyl-CoA. (2S,3S)-3-Hydroxy-2-methylbutanoyl-CoA + NAD+ <=> 2-Methylacetoacetyl-CoA + NADH + H+ (R04203, EC 1.1.1.35). Catalysed by 3-hydroxyacyl-CoA dehydrogenase / enoyl-CoA hydratase / 3-hydroxybutyryl-CoA epimerase: fadB.
  Acetyl-CoA <=> Acetoacetyl-CoA. 2 Acetyl-CoA <=> CoA + Acetoacetyl-CoA (R00238, EC 2.3.1.9). Catalysed by acetyl-CoA C-acetyltransferase: atoB (MTY59_16270), MTY59_17020, MTY59_27700, MTY59_28790, fadA3 (MTY59_30190), MTY59_37020.
  [Dihydrolipoyllysine-residue (2-methylpropanoyl)transferase] S-(2-methylpropanoyl)dihydrolipoyllysine => 2-Methylpropanoyl-CoA + Enzyme N6-(dihydrolipoyl)lysine. 2-Methylpropanoyl-CoA + Enzyme N6-(dihydrolipoyl)lysine <=> CoA + [Dihydrolipoyllysine-residue (2-methylpropanoyl)transferase] S-(2-methylpropanoyl)dihydrolipoyllysine (R02662, EC 2.3.1.168). Catalysed by 2-oxoisovalerate dehydrogenase E2 component (dihydrolipoyl transacylase): bkdC.
  2-Methylpropanoyl-CoA => 2-Methylprop-2-enoyl-CoA. 2-Methylpropanoyl-CoA + Acceptor <=> 2-Methylprop-2-enoyl-CoA + Reduced acceptor (R02661, EC 1.3.8.5, 1.3.8.7). Catalysed by acyl-CoA dehydrogenase: MTY59_27010, fadE13; short-chain 2-methylacyl-CoA dehydrogenase: fadE19.
  2-Methylprop-2-enoyl-CoA => (S)-3-Hydroxyisobutyryl-CoA. 2-Methylprop-2-enoyl-CoA + H2O <=> (S)-3-Hydroxyisobutyryl-CoA (R04224, EC 4.2.1.17). Catalysed by enoyl-CoA hydratase: echA17, echA8, echA14, echA12; 3-hydroxyacyl-CoA dehydrogenase / enoyl-CoA hydratase / 3-hydroxybutyryl-CoA epimerase: fadB.
  (S)-3-Hydroxyisobutyrate <=> (S)-Methylmalonate semialdehyde. (S)-3-Hydroxyisobutyrate + NAD+ <=> (S)-Methylmalonate semialdehyde + NADH + H+ (R05066, EC 1.1.1.31). Catalysed by 3-hydroxyisobutyrate dehydrogenase: mmsB (MTY59_06460).
  (S)-Methylmalonate semialdehyde => Methylmalonate. (S)-Methylmalonate semialdehyde + NAD+ + H2O <=> Methylmalonate + NADH + H+ (R03869, EC 1.2.1.3). Catalysed by aldehyde dehydrogenase (NAD+): MTY59_31610, MTY59_34040.
  3-Methylcrotonyl-CoA <=> 3-Hydroxyisovaleryl-CoA. 3-Hydroxyisovaleryl-CoA <=> 3-Methylcrotonyl-CoA + H2O (R04137, EC 4.2.1.17). Catalysed by enoyl-CoA hydratase: echA17, echA8, echA14, echA12; 3-hydroxyacyl-CoA dehydrogenase / enoyl-CoA hydratase / 3-hydroxybutyryl-CoA epimerase: fadB.
  L-Valine <=> 3-Methyl-2-oxobutanoic acid. L-Valine + 2-Oxoglutarate <=> 3-Methyl-2-oxobutanoic acid + L-Glutamate (R01214, EC 2.6.1.42). Catalysed by branched-chain amino acid aminotransferase: ilvE.
  2-Methyl-3-oxopropanoate => Propanoyl-CoA. 2-Methyl-3-oxopropanoate + CoA + NAD+ <=> Propanoyl-CoA + CO2 + NADH + H+ (R00922, EC 1.2.1.27). Catalysed by malonate-semialdehyde dehydrogenase (acetylating) / methylmalonate-semialdehyde dehydrogenase: mmsA (MTY59_06440), mmsA (MTY59_16380).
  L-Isoleucine <=> (S)-3-Methyl-2-oxopentanoic acid. L-Isoleucine + 2-Oxoglutarate <=> (S)-3-Methyl-2-oxopentanoic acid + L-Glutamate (R02199, EC 2.6.1.42). Catalysed by branched-chain amino acid aminotransferase: ilvE.
  L-3-Aminoisobutanoate <=> (S)-Methylmalonate semialdehyde. L-3-Aminoisobutanoate + 2-Oxoglutarate <=> (S)-Methylmalonate semialdehyde + L-Glutamate (R04188, EC 2.6.1.22). Catalysed by 4-aminobutyrate aminotransferase / (S)-3-amino-2-methylpropionate transaminase / 5-aminovalerate transaminase: gabT (MTY59_50410).
